Organism: Chenopodium quinoa
Source: MapMan bin assignment (PLAZA 5.0)

Genes assigned to this bin (24):
LOC110726245, LOC110730966, AUR62041579, AUR62038868, AUR62002071, AUR62005732, LOC110704740, AUR62026931, AUR62028184, AUR62038222, AUR62031824, AUR62008364, AUR62029696, LOC110687871, LOC110728094, LOC110727057, LOC110683520, AUR62028829, LOC110712571, LOC110726839, LOC110710012, LOC110688212, LOC110692461, AUR62030081

MapMan bin: Cell wall organisation > pectin > modification and degradation > pectate lyase
Identifier: 21.3.5.2
Parent bin: Cell wall organisation > pectin > modification and degradation
